Organism: Athene cunicularia. Proteins placed by automatic annotation (unreviewed entries).

Sub-pathway: isocitrate from oxaloacetate
Step 2 of 2: aconitate hydratase (EC 4.2.1.3). Genes: ACO2 (A0A663MRD9)
  citrate = D-threo-isocitrate [RHEA:10336]

Sub-pathway: succinate from succinyl-CoA (ligase route)
Step 1 of 1: succinate--CoA ligase (ADP-forming) (EC 6.2.1.5); succinate--CoA ligase (GDP-forming) (EC 6.2.1.4). Genes: SUCLG1 (A0A663NEM2)
  succinate + ATP + CoA = succinyl-CoA + ADP + phosphate [RHEA:17661]
  GTP + succinate + CoA = succinyl-CoA + GDP + phosphate [RHEA:22120]
Step 1 of 1: succinate--CoA ligase (GDP-forming) (EC 6.2.1.4). Genes: SUCLG2 (A0A663M0S0)
  GTP + succinate + CoA = succinyl-CoA + GDP + phosphate [RHEA:22120]

Sub-pathway: fumarate from succinate (eukaryal route)
Step 1 of 1: succinate dehydrogenase (EC 1.3.5.1). Genes: SDHB (A0A663NCD4)
  a quinone + succinate = fumarate + a quinol [RHEA:40523]
  (R)-malate + a quinone = enol-oxaloacetate + a quinol [RHEA:79827]
  (S)-malate + a quinone = enol-oxaloacetate + a quinol [RHEA:79831]
Step 1 of 1: succinate dehydrogenase (EC 1.3.5.1). Genes: SDHA (A0A663LLD1)
  a quinone + succinate = fumarate + a quinol [RHEA:40523]
  (R)-malate + a quinone = enol-oxaloacetate + a quinol [RHEA:79827]
  (S)-malate + a quinone = enol-oxaloacetate + a quinol [RHEA:79831]
  a ubiquinone + succinate = a ubiquinol + fumarate [RHEA:13713]
Step 1 of 1: succinate dehydrogenase (EC 1.3.5.1). Genes: SDHA (A0A663LJV3)
  a quinone + succinate = fumarate + a quinol [RHEA:40523]
  (S)-malate + a quinone = enol-oxaloacetate + a quinol [RHEA:79831]
  (R)-malate + a quinone = enol-oxaloacetate + a quinol [RHEA:79827]
  a ubiquinone + succinate = a ubiquinol + fumarate [RHEA:13713]
Step 1 of 1: succinate dehydrogenase (EC 1.3.5.1). Genes: SDHA (A0A663LMT4)
  (R)-malate + a quinone = enol-oxaloacetate + a quinol [RHEA:79827]
  (S)-malate + a quinone = enol-oxaloacetate + a quinol [RHEA:79831]
  a ubiquinone + succinate = a ubiquinol + fumarate [RHEA:13713]

Sub-pathway: (S)-malate from fumarate
Step 1 of 1: fumarate hydratase (EC 4.2.1.2). Genes: FH (A0A663LL70)
  (S)-malate = fumarate + H2O [RHEA:12460]

Not placed at a step:
Other members. Genes: ENSACUG00000006104.1 (A0A663MB17)

Pathway: tricarboxylic acid cycle (carbohydrate metabolism) in Athene cunicularia.
